LPS core biosynthesis in Chryseobacterium koreense CCUG 49689

Class: Bacterial outer membrane biogenesis. Proteins placed by automatic annotation (unreviewed entries).

Member: lipid IVA 3-deoxy-D-manno-octulosonic acid transferase (EC 2.4.99.12). Genes: ACM44_12690 (A0A0J7IWY9)
  lipid IVA (E. coli) + CMP-3-deoxy-beta-D-manno-octulosonate = alpha-Kdo-(2->6)-lipid IVA (E. coli) + CMP + H(+) [RHEA:28066]
